D-alanine biosynthesis in Alcanivorax hongdengensis A-11-3

Class: Amino-acid biosynthesis. Proteins placed by automatic annotation (unreviewed entries).

Sub-pathway: D-alanine from L-alanine
Step 1 of 1: alanine racemase (EC 5.1.1.1). Genes: A11A3_00450 (L0WGF7)
  L-alanine = D-alanine [RHEA:20249]
